UMP biosynthesis via de novo pathway in Leucopsar rothschildi

Class: Pyrimidine metabolism. Proteins placed by automatic annotation (unreviewed entries).

Sub-pathway: orotate from (S)-dihydroorotate (quinone route)
Step 1 of 1: dihydroorotate dehydrogenase (quinone) (EC 1.3.5.2). Genes: Dhodh (LEUROT_R07892, A0A7K8EFA3)
  (S)-dihydroorotate + a quinone = orotate + a quinol [RHEA:30187]

Sub-pathway: UMP from orotate
Step 2 of 2: orotidine-5'-phosphate decarboxylase (EC 4.1.1.23); orotate phosphoribosyltransferase (EC 2.4.2.10). Genes: Umps (LEUROT_R09637, A0A7K8E6V0)
  orotidine 5'-phosphate + H(+) = UMP + CO2 [RHEA:11596]
  orotidine 5'-phosphate + diphosphate = orotate + 5-phospho-alpha-D-ribose 1-diphosphate [RHEA:10380]
